Organism: Azoarcus indigens. Proteins placed by automatic annotation (unreviewed entries).

Member: diguanylate cyclase (EC 2.7.7.65). Genes: C7389_11166 (A0A4R6DWH2)
  2 GTP = 3',3'-c-di-GMP + 2 diphosphate [RHEA:24898]

Pathway: 3',5'-cyclic di-GMP biosynthesis (purine metabolism) in Azoarcus indigens.
